Histidine metabolism in Methylophaga muralis Bur 1
Subsystem of EMBL GEMs Methylophaga muralis Bur 1, a genome-scale metabolic model of Methylophaga muralis Bur 1. It holds 10 reactions and 15 genes.
The model file names no subsystems; reactions are grouped by the subsystem or pathway that their identifiers have in BiGG, VMH, KEGG or MetaCyc, so a group may be only a fragment of its pathway.

1. Phosphoribosylpyrophosphate synthetase, EC 2.7.6.1
   ATP + Alpha-D-Ribose 5-phosphate ⇌ AMP + H+ + 5-Phospho-alpha-D-ribose 1-diphosphate  (cytosol)
   Genes: WP_069296420.1

2. ATP phosphoribosyltransferase, EC 2.4.2.17
   ATP + 5-Phospho-alpha-D-ribose 1-diphosphate → Diphosphate + 1-(5-Phosphoribosyl)-ATP  (cytosol)
   Genes: WP_069296255.1

3. Phosphoribosyl-ATP pyrophosphatase, EC 3.6.1.31
   H2O + 1-(5-Phosphoribosyl)-ATP → H+ + Diphosphate + 1-(5-Phosphoribosyl)-AMP  (cytosol)
   Genes: WP_069294882.1

4. Phosphoribosyl-AMP cyclohydrolase, EC 3.5.4.19
   H2O + 1-(5-Phosphoribosyl)-AMP → 1-(5-Phosphoribosyl)-5-[(5-phosphoribosylamino)methylideneamino]imidazole-4-carboxamide  (cytosol)
   Genes: WP_069294883.1

5. 1-(5-phosphoribosyl)-5-[(5-phosphoribosylamino)methylideneamino)imidazole-4-carboxamide isomerase, EC 5.3.1.16
   1-(5-Phosphoribosyl)-5-[(5-phosphoribosylamino)methylideneamino]imidazole-4-carboxamide ⇌ 5-[(5-phospho-1-deoxyribulos-1-ylamino)methylideneamino]-1-(5-phosphoribosyl)imidazole-4-carboxamide  (cytosol)
   Genes: WP_069294678.1 or WP_069294885.1

6. Imidazole-glycerol-3-phosphate synthase, EC 4.1.3.-
   L-Glutamine + 5-[(5-phospho-1-deoxyribulos-1-ylamino)methylideneamino]-1-(5-phosphoribosyl)imidazole-4-carboxamide → 5-Amino-1-(5-Phospho-D-ribosyl)imidazole-4-carboxamide + D-erythro-1-(Imidazol-4-yl)glycerol 3-phosphate + L-Glutamate + H+  (cytosol)
   Genes: WP_069297076.1 or (WP_069294884.1 and WP_069294886.1) or (WP_069297076.1 and WP_069297077.1)

7. Imidazoleglycerol-phosphate dehydratase, EC 4.2.1.19
   D-erythro-1-(Imidazol-4-yl)glycerol 3-phosphate → H2O + 3-(Imidazol-4-yl)-2-oxopropyl phosphate  (cytosol)
   Genes: WP_069294887.1

8. Histidinol-phosphate transaminase, EC 2.6.1.9
   L-Glutamate + 3-(Imidazol-4-yl)-2-oxopropyl phosphate → 2-Oxoglutarate + L-Histidinol phosphate  (cytosol)
   Genes: WP_069296253.1

9. Histidinol-phosphatase, EC 3.1.3.15
   H2O + L-Histidinol phosphate → L-Histidinol + Phosphate  (cytosol)
   Genes: WP_069295479.1 or WP_069296473.1

10. Histidinol dehydrogenase, EC 1.1.1.23
   H2O + L-Histidinol + 2 NAD+ → 3 H+ + L-Histidine + 2 NADH  (cytosol)
   Genes: WP_069296254.1